# Thiamine metabolism - Blautia parvula
KEGG pathway blar00730
Organism: Blautia parvula (Prokaryotes > Bacteria > Clostridia > Blautia)
Genes are placed on KEGG's reference pathway by orthology. The organism may not use every step.
Class: Metabolism > Metabolism of cofactors and vitamins

## Thiamine salvage pathway, HMP/HET => TMP (module M00899, complete in this genome)
1) 5-(2-Hydroxyethyl)-4-methylthiazole => 4-Methyl-5-(2-phosphooxyethyl)thiazole. ATP + 5-(2-Hydroxyethyl)-4-methylthiazole <=> ADP + 4-Methyl-5-(2-phosphooxyethyl)thiazole (R04448, EC 2.7.1.50). Catalysed by hydroxyethylthiazole kinase: thiM (LC508_06570).
2) New starting compound: 4-Amino-5-hydroxymethyl-2-methylpyrimidine => 4-Amino-2-methyl-5-(phosphooxymethyl)pyrimidine. ATP + 4-Amino-5-hydroxymethyl-2-methylpyrimidine <=> ADP + 4-Amino-2-methyl-5-(phosphooxymethyl)pyrimidine (R03471, EC 2.7.1.49). Catalysed by hydroxymethylpyrimidine/phosphomethylpyrimidine kinase: thiD (LC508_06555).
3) 4-Amino-2-methyl-5-(phosphooxymethyl)pyrimidine => 4-Amino-5-hydroxymethyl-2-methylpyrimidine diphosphate. ATP + 4-Amino-2-methyl-5-(phosphooxymethyl)pyrimidine <=> ADP + 4-Amino-5-hydroxymethyl-2-methylpyrimidine diphosphate (R04509, EC 2.7.4.7). Catalysed by hydroxymethylpyrimidine/phosphomethylpyrimidine kinase: thiD.
4) 4-Amino-5-hydroxymethyl-2-methylpyrimidine diphosphate + 4-Methyl-5-(2-phosphooxyethyl)thiazole => Thiamin monophosphate. 4-Amino-5-hydroxymethyl-2-methylpyrimidine diphosphate + 4-Methyl-5-(2-phosphooxyethyl)thiazole <=> Diphosphate + Thiamin monophosphate (R03223, EC 2.5.1.3). Catalysed by thiamine-phosphate pyrophosphorylase: thiE (LC508_06565), LC508_21310.

## Thiamine biosynthesis, prokaryotes, AIR (+ DXP/tyrosine) => TMP/TPP (module M00127, partly present)
1) Sulfur-carrier protein => Adenylyl-[sulfur-carrier protein]. Sulfur-carrier protein + ATP <=> Adenylyl-[sulfur-carrier protein] + Diphosphate (R07459, EC 2.7.7.73). Catalysed by sulfur carrier protein ThiS adenylyltransferase: thiF (LC508_21325).
2) Adenylyl-[sulfur-carrier protein] => Thiocarboxy-[sulfur-carrier protein]. [Enzyme]-S-sulfanylcysteine + Adenylyl-[sulfur-carrier protein] + Reduced acceptor <=> AMP + Thiocarboxy-[sulfur-carrier protein] + [Enzyme]-cysteine + Acceptor (R07461, EC 2.8.1.4). Catalysed by tRNA uracil 4-sulfurtransferase: thiI (LC508_13590).
3) New starting compound: L-Tyrosine => Iminoglycine. L-Tyrosine + S-Adenosyl-L-methionine + Reduced acceptor <=> Iminoglycine + 4-Cresol + 5'-Deoxyadenosine + L-Methionine + Acceptor (R10246, EC 4.1.99.19). Catalysed by 2-iminoacetate synthase: hydG (LC508_01280), thiH (LC508_21315).
4) 1-Deoxy-D-xylulose 5-phosphate + Iminoglycine + Thiocarboxy-[sulfur-carrier protein] => 2-[(2R,5Z)-2-Carboxy-4-methylthiazol-5(2H)-ylidene]ethyl phosphate. 1-Deoxy-D-xylulose 5-phosphate + Iminoglycine + Thiocarboxy-[sulfur-carrier protein] <=> 2-[(2R,5Z)-2-Carboxy-4-methylthiazol-5(2H)-ylidene]ethyl phosphate + Sulfur-carrier protein + 2 H2O (R10247, EC 2.8.1.10). Catalysed by thiazole synthase: LC508_21320.
5) 2-[(2R,5Z)-2-Carboxy-4-methylthiazol-5(2H)-ylidene]ethyl phosphate => 2-(2-Carboxy-4-methylthiazol-5-yl)ethyl phosphate. Reaction R09977. No gene is listed for this step.
6) New starting compound: Aminoimidazole ribotide => 4-Amino-2-methyl-5-(phosphooxymethyl)pyrimidine. Aminoimidazole ribotide + S-Adenosyl-L-methionine <=> 4-Amino-2-methyl-5-(phosphooxymethyl)pyrimidine + 5'-Deoxyadenosine + L-Methionine + Formate + CO (R03472, EC 4.1.99.17). Catalysed by phosphomethylpyrimidine synthase: thiC (LC508_21335).
7) 4-Amino-2-methyl-5-(phosphooxymethyl)pyrimidine => 4-Amino-5-hydroxymethyl-2-methylpyrimidine diphosphate. Reaction R04509 (thiD), as in step 3 of module M00899.
8) 4-Amino-5-hydroxymethyl-2-methylpyrimidine diphosphate + 2-(2-Carboxy-4-methylthiazol-5-yl)ethyl phosphate => Thiamin monophosphate. 4-Amino-5-hydroxymethyl-2-methylpyrimidine diphosphate + 2-(2-Carboxy-4-methylthiazol-5-yl)ethyl phosphate <=> Thiamin monophosphate + Diphosphate + CO2 (R10712, EC 2.5.1.3). Catalysed by thiamine-phosphate pyrophosphorylase: thiE, LC508_21310.
9) Thiamin monophosphate => Thiamin diphosphate. Reaction R00617. No gene is listed for this step.

## Further reactions
Thiamin monophosphate => Thiamine. Thiamin monophosphate + H2O <=> Thiamine + Orthophosphate (R02135, EC 3.1.3.100). Catalysed by ribosome biogenesis GTPase / thiamine phosphate phosphatase: rsgA (LC508_27005).
Thiamine => Thiamin diphosphate. ATP + Thiamine <=> AMP + Thiamin diphosphate (R00619, EC 2.7.6.2). Catalysed by thiamine pyrophosphokinase: LC508_27015.
Thiamin diphosphate => Thiamin monophosphate. Thiamin diphosphate + H2O <=> Thiamin monophosphate + Orthophosphate (R00615, EC 3.6.1.-). Catalysed by ribosome biogenesis GTPase / thiamine phosphate phosphatase: rsgA.
Thiamin diphosphate => Thiamin triphosphate. Thiamin diphosphate + ADP <=> Thiamin triphosphate + AMP (R11319, EC 2.7.4.3). Catalysed by adenylate kinase: LC508_14070.
D-Glyceraldehyde 3-phosphate + Pyruvate => 1-Deoxy-D-xylulose 5-phosphate. Pyruvate + D-Glyceraldehyde 3-phosphate <=> 1-Deoxy-D-xylulose 5-phosphate + CO2 (R05636, EC 2.2.1.7). Catalysed by 1-deoxy-D-xylulose-5-phosphate synthase: dxs (LC508_00845).
[Enzyme]-cysteine + L-Cysteine => [Enzyme]-S-sulfanylcysteine. [Enzyme]-cysteine + L-Cysteine <=> [Enzyme]-S-sulfanylcysteine + L-Alanine (R07460, EC 2.8.1.7). Catalysed by cysteine desulfurase: nifS (LC508_00975), LC508_13595.

## Modules complete in this genome
Thiamine salvage pathway, HMP/HET => TMP (M00899)
